Riboflavin metabolism in unclassified Prevotella (metagenomic species pangenome msp_0257)
Subsystem of Gut microbiome atlas model msp_0257, a genome-scale metabolic model of unclassified Prevotella (metagenomic species pangenome msp_0257). It holds 11 reactions.
The model file names no subsystems; reactions are grouped by the subsystem or pathway that their identifiers have in BiGG, VMH, KEGG or MetaCyc, so a group may be only a fragment of its pathway.

1. GTP 7,8-8,9-dihydrolase (pyrophosphate-forming), EC 3.5.4.25
   3 H2O + GTP → PPi + Formate + H+ + 2,5-Diamino-6-(5'-phosphoribosylamino)-4-pyrimidineone  (cytosol)

2. 2,5-Diamino-6-hydroxy-4-(5-phosphoribosylamino)-pyrimidine, EC 3.5.4.26
   H2O + H+ + 2,5-Diamino-6-(5'-phosphoribosylamino)-4-pyrimidineone → NH3 + 5-Amino-6--5-phosphoribosylaminouracil  (cytosol)

3. 5-amino-6-(5-phosphoribitylamino)uracil:NADP+ 1'-oxidoreductase, EC 1.1.1.193
   NADPH + H+ + 5-Amino-6--5-phosphoribosylaminouracil → NADP + 5-Amino-6--5-phosphoribitylaminouracil  (cytosol)

4. pyrimidine phosphatase, EC 3.1.3.-
   H2O + 5-Amino-6--5-phosphoribitylaminouracil → Phosphate + H+ + 4--1-D-Ribitylamino-5-aminouracil  (cytosol)

5. 6,7-Dimethyl-8-(1-D-ribityl)lumazine:6,7-dimethyl-8-(1-D-ribityl), EC 2.5.1.9
   4--1-D-Ribitylamino-5-aminouracil + 3-4-dihydroxy-2-butanone4-phosphate ⇌ 2 H2O + Phosphate + H+ + 6-7-Dimethyl-8--1-D-ribityllumazine  (cytosol)

6. 6,7-Dimethyl-8-(1-D-ribityl)lumazine:6,7-dimethyl-8-(1-D-ribityl), EC 2.5.1.9
   2 6-7-Dimethyl-8--1-D-ribityllumazine → Riboflavin + 4--1-D-Ribitylamino-5-aminouracil  (cytosol)

7. ATP:riboflavin 5'-phosphotransferase, EC 2.7.1.26
   ATP + Riboflavin → ADP + FMN  (cytosol)

8. FAD nucleotidohydrolase, EC 3.6.1.9, 3.6.1.18
   AMP + FMN → H2O + FAD  (cytosol)

9. ATP:FMN adenylyltransferase, EC 2.7.7.2
   ATP + FMN → PPi + FAD  (cytosol)

10. Riboflavin-5-phosphate phosphohydrolase (acid optimum), EC 3.1.3.2
   H2O + FMN → Phosphate + H+ + Riboflavin  (cytosol)

11. 3,4-Dihydroxy-2-butanone 4-phosphate synthase, EC 4.1.99.12
   D-Ribulose5-phosphate → Formate + H+ + 3-4-dihydroxy-2-butanone4-phosphate  (cytosol)